Organism: Triticum turgidum
Source: MapMan bin assignment (PLAZA 5.0)

Genes assigned to this bin (8):
TRITD2Bv1G210540 TRITD2Av1G248360 TRITD4Av1G191610 TRITD4Av1G244730 TRITD4Bv1G014770 TRITD3Av1G235520 TRITD3Bv1G225220 TRITD7Av1G016760

MapMan bin: Protein homeostasis > ubiquitin-proteasome system > 26S proteasome > 19S regulatory particle > non-ATPase components > regulatory component RPN12
Identifier: 19.2.5.2.2.11
Parent bin: Protein homeostasis > ubiquitin-proteasome system > 26S proteasome > 19S regulatory particle > non-ATPase components
